Selenocysteinyl-tRNA(Sec) biosynthesis in Suillus luteus UH-Slu-Lm8-n1

Class: Aminoacyl-tRNA biosynthesis. Proteins placed by automatic annotation (unreviewed entries).

Other members. Genes: CY34DRAFT_799091 (A0A0D0ABD2), CY34DRAFT_805573 (A0A0D0AVF5)
